MapMan bin: Phytohormone action > abscisic acid > perception and signalling > signal transducer (AIP2)
Species: Glycine max
Database: MapMan bin assignment (PLAZA 5.0)
Identifier: 11.1.2.2
Parent bin: Phytohormone action > abscisic acid > perception and signalling

Genes assigned to this bin (2):
- LOC100798732 (E3 ubiquitin-protein ligase AIP2)
- LOC100800189 (E3 ubiquitin-protein ligase AIP2)
